Amino acid metabolism > biosynthesis > pyruvate family > pyruvate-derived amino acids > leucine > isopropylmalate isomerase heterodimer > small subunit
Tripterygium wilfordii, MapMan bin assignment (PLAZA 5.0)

Identifier: 4.1.3.2.5.2.2
Parent bin: Amino acid metabolism > biosynthesis > pyruvate family > pyruvate-derived amino acids > leucine > isopropylmalate isomerase heterodimer

Genes assigned to this bin (2):
- TWI81G0703
- TWI60G0584
